# Aeromonas oralensis AB005

Carbohydrate-active enzymes of this genome, by CAZy family (locus or protein name [GenBank protein]).
Taxonomy ID: 3415010
Lineage: cellular organisms; Bacteria; Pseudomonadati; Pseudomonadota; Gammaproteobacteria; Aeromonadales; Aeromonadaceae; Aeromonas
Glycoside Hydrolases (GH) in 49 proteins; GlycosylTransferases (GT) in 33 proteins; Carbohydrate Esterases (CE) in 4 proteins; Auxiliary Activitys (AA) in 1 proteins; Carbohydrate-Binding Modules (CBM) in 20 proteins

GH1 (1): ACPDZI_10165 [XUY25363.1]
GH2 (2): ACPDZI_00305 (EbgA) [XRJ34372.1]; ACPDZI_23635 [XUY24592.1]
GH3 (1): ACPDZI_10200 [XRJ35510.1]
GH4 (1): ACPDZI_23030 [XRJ34310.1]
GH9 (1): ACPDZI_15890 [XUY24297.1]
GH13 (12): ACPDZI_11820 (fragment) [XRJ35735.1]; ACPDZI_03980 (fragment) [XRJ34814.1]; ACPDZI_11830 (fragment) [XRJ33063.1]; ACPDZI_03975 (fragment) [XRJ34813.1]; ACPDZI_11825 (fragment) [XRJ33062.1]; ACPDZI_23280 (fragment) [XUY24935.1]; ACPDZI_23275 (fragment) [XUY24934.1]; ACPDZI_05820 [XUY25044.1]; ACPDZI_01835 [XUY24794.1]; ACPDZI_19715 (TreC) [XUY24508.1]; ACPDZI_06260 [XUY25087.1]; ACPDZI_16270 [XUY24321.1]
GH18+CBM5+CBM5 (1): ACPDZI_04725 [XUY24984.1]
GH18+CBM5+CBM73 (1): ACPDZI_22900 [XRJ34295.2]
GH19+CBM5 (1): ACPDZI_11635 [XUY24003.1]
GH20 (1): ACPDZI_07370 [XUY25165.1]
GH23 (8): ACPDZI_12115 [XRJ35736.2]; ACPDZI_19555 (MltC) [XRJ33896.1]; ACPDZI_06255 [XUY25468.1]; ACPDZI_08845 (MltF) [XUY25264.1]; ACPDZI_07545 [XUY25179.1]; ACPDZI_20075 [XUY24533.1]; ACPDZI_01140 [XUY24751.1]; ACPDZI_04600 [XUY24970.1]
GH23+CBM50+CBM50+CBM50 (1): ACPDZI_07575 [XUY25181.1]
GH32 (1): ACPDZI_15220 [XUY24257.1]
GH36 (2): ACPDZI_09570 [XUY25314.1]; ACPDZI_03785 (AsT) [XUY24922.1]
GH63 (1): ACPDZI_15990 (YgjK) [XUY24307.1]
GH73 (1): ACPDZI_14570 (FlgJ) [XUY24214.1]
GH77 (1): ACPDZI_18670 (MalQ) [XUY24456.1]
GH84 (1): ACPDZI_07085 [XUY25137.1]
GH102 (1): ACPDZI_11475 (MltA) [XRJ35643.1]
GH103 (2): ACPDZI_16700 (MltB) [XUY24353.1]; ACPDZI_07430 (MltB) [XUY25169.1]
GHnc (1): ACPDZI_03185 [XUY25463.1]
GT1 (2): ACPDZI_04235 [XUY25466.1]; ACPDZI_16805 [XUY24359.1]
GT2 (8): ACPDZI_05835 [XRJ35039.1]; ACPDZI_21725 [XRJ34157.1]; ACPDZI_14825 [XRJ33366.2]; ACPDZI_00120 [XRJ34352.1]; ACPDZI_21695 [XRJ34151.1]; ACPDZI_21690 [XRJ34150.1]; ACPDZI_04795 (ArnC) [XRJ34904.1]; ACPDZI_17430 [XUY24396.1]
GT4 (1): ACPDZI_14815 [XRJ33364.1]
GT4+CE4 (1): ACPDZI_22135 [XRJ34207.1]
GT5 (1): ACPDZI_19630 (GlgA) [XUY24503.1]
GT8 (3): ACPDZI_21715 (fragment) [XRJ34155.1]; ACPDZI_21720 (fragment) [XRJ34156.1]; ACPDZI_23645 [XUY24616.1]
GT9 (4): ACPDZI_22405 [XRJ35791.1]; ACPDZI_00125 (WaaF) [XRJ34353.1]; ACPDZI_22115 [XUY24638.1]; ACPDZI_00115 [XUY24700.1]
GT19 (1): ACPDZI_05690 (LpxB) [XRJ35022.1]
GT25 (1): ACPDZI_22125 (fragment) [XRJ34206.1]
GT28 (1): ACPDZI_20020 (MurG) [XRJ33945.1]
GT30 (1): ACPDZI_00130 (WaaA) [XRJ34354.1]
GT51 (4): ACPDZI_20720 (fragment) [XRJ34034.1]; ACPDZI_10365 (MtgA) [XRJ35723.1]; ACPDZI_16390 [XRJ33531.1]; ACPDZI_08440 (PbpC) [XUY25471.1]
GT83 (1): ACPDZI_04780 (ArnT) [XUY24989.1]
GT119 (2): ACPDZI_20025 (FtsW) [XRJ33946.1]; ACPDZI_16695 (RodA) [XUY24352.1]
GTnc (2): ACPDZI_21765 (PseG) [XRJ34161.1]; ACPDZI_05825 [XUY25045.1]
CE9 (2): ACPDZI_07355 (NagA) [XRJ35199.1]; ACPDZI_03795 (NagA) [XRJ34793.1]
CE11 (1): ACPDZI_19990 (LpxC) [XUY24528.1]
AA10+CBM73 (1): ACPDZI_02455 (GbpA) [XRJ34625.1]
CBM5+GH19+CBM73 (1): ACPDZI_04735 [XRJ34896.1]
CBM34+GH13 (1): ACPDZI_21655 (MalZ) [XRJ34146.1]
CBM41+CBM48+GH13 (1): ACPDZI_02555 (PulA) [XUY24854.1]
CBM48+GH13 (3): ACPDZI_18665 (GlgB) [XRJ33795.1]; ACPDZI_18660 (GlgX) [XUY24455.1]; ACPDZI_23450 (GlgX) [XUY24010.1]
CBM50 (1): ACPDZI_00595 [XRJ34404.1]
CBM73 (1): ACPDZI_22895 [XRJ34294.1]
CBM73+GH18+CBM5 (1): ACPDZI_17640 [XUY25494.1]
CBMnc (2): ACPDZI_22465 [XRJ34245.1]; ACPDZI_02765 [XRJ34654.1]